urocanase deficiency
Mus musculus, Rat Genome Database disease ontology annotations

A histidine metabolism disease characterized by urocanic aciduria and other variable manifestations including intellectual disability and intermittent ataxia that has material basis in mutation homozygous or compound heterozygous in the UROC1 gene on chromosome 3q21.3.

Identifier: DOID:0112180
Synonyms: encephalopathy due to urocanase deficiency; high urine urocanic acid levels; urocanate hydratase deficiency; urocanic aciduria; UROCD
Parent terms: is a autosomal recessive disease; is a histidine metabolism disease
Evidence codes: ISO sequence orthology

Genes annotated directly (1):
- Uroc1 (urocanase domain containing 1): ISO from OMIM; ISO from CTD PMID:19304569; ISO from ClinVar PMID:19304569
